Lactobacillus silagincola strain IWT5 (Tjmoutinho/Lactobacillus): Purine metabolism
Organism: Secundilactobacillus silagincola
45 reactions and 39 genes.
The model file names no subsystems; reactions are grouped by the subsystem or pathway that their identifiers have in BiGG, VMH, KEGG or MetaCyc, so a group may be only a fragment of its pathway.

reaction | equation | compartment | EC | gene rule | PMID
rxn00062_c: ATP phosphohydrolase (protein-secreting) | H2O + ATP -> ADP + Phosphate + H+ | cytosol | 3.6.1.15, 3.6.1.3, 3.6.1.5 | 1714681_._3_._peg_._1981 or 1714681_._3_._peg_._660 | -
rxn01358_c: inosine:phosphate alpha-D-ribosyltransferase | Phosphate + Inosine <-> HYXN + Ribose 1-phosphate | cytosol | 2.4.2.1, 2.4.2.15 | 1714681_._3_._peg_._1654 | -
rxn00836_c: IMP:diphosphate phospho-D-ribosyltransferase | PRPP + HYXN -> PPi + H+ + IMP | cytosol | 2.4.2.8 | 1714681_._3_._peg_._2034 | -
rxn00832_c: IMP 1,2-hydrolase (decyclizing) | H2O + IMP <-> FAICAR | cytosol | 2.1.2.3, 3.5.4.10 | 1714681_._3_._peg_._2220 and 1714681_._3_._peg_._2220 | -
rxn03137_c: 10-Formyltetrahydrofolate:5'-phosphoribosyl-5-amino-4-imidazolecarboxamide formyltransferase | 10-Formyltetrahydrofolate + AICAR <-> Tetrahydrofolate + FAICAR | cytosol | 2.1.2.3 | 1714681_._3_._peg_._2220 and 1714681_._3_._peg_._2220 | -
rxn03004_c: 10-Formyltetrahydrofolate:5'-phosphoribosylglycinamide formyltransferase | 10-Formyltetrahydrofolate + GAR <-> H+ + Tetrahydrofolate + N-Formyl-GAR | cytosol | 2.1.2.2 | 1714681_._3_._peg_._2219 or 1714681_._3_._peg_._2219 | -
rxn03084_c: 5'-Phosphoribosylformylglycinamide:L-glutamine amido-ligase (ADP-forming) | H2O + ATP + L-Glutamine + N-Formyl-GAR -> ADP + Phosphate + L-Glutamate + H+ + 5'-Phosphoribosylformylglycinamidine | cytosol | 6.3.5.3 | 1714681_._3_._peg_._2214 and 1714681_._3_._peg_._2215 and 1714681_._3_._peg_._2216 | -
rxn02937_c: 2-(Formamido)-N1-(5-phosphoribosyl)acetamidine cyclo-ligase (ADP-forming) | ATP + 5'-Phosphoribosylformylglycinamidine <-> ADP + Phosphate + H+ + AIR | cytosol | 6.3.3.1 | 1714681_._3_._peg_._2218 or 1714681_._3_._peg_._2218 | -
rxn00834_c: IMP:NAD+ oxidoreductase | H2O + NAD + IMP <-> NADH + H+ + XMP | cytosol | 1.1.1.205 | 1714681_._3_._peg_._1181 | -
rxn01299_c: Inosine ribohydrolase | H2O + Inosine <-> D-Ribose + HYXN | cytosol | 3.2.2.1, 3.2.2.2, 3.2.2.8 | 1714681_._3_._peg_._556 or 1714681_._3_._peg_._607 | -
rxn00927_c: Adenosine ribohydrolase | H2O + Adenosine <-> D-Ribose + Adenine | cytosol | 3.2.2.1, 3.2.2.7, 3.2.2.8 | 1714681_._3_._peg_._556 or 1714681_._3_._peg_._607 | -
rxn01545_c: Xanthosine ribohydrolase | H2O + Xanthosine <-> D-Ribose + XAN | cytosol | 3.2.2.1, 3.2.2.8 | 1714681_._3_._peg_._556 or 1714681_._3_._peg_._607 | -
rxn01226_c: Guanosine ribohydrolase | H2O + Guanosine <-> D-Ribose + Guanine | cytosol | 3.2.2.1, 3.2.2.8 | 1714681_._3_._peg_._556 or 1714681_._3_._peg_._607 | -
rxn01548_c: guanosine:phosphate alpha-D-ribosyltransferase | Phosphate + Guanosine <-> Guanine + Ribose 1-phosphate | cytosol | 2.4.2.1, 2.4.2.15 | 1714681_._3_._peg_._1654 | -
rxn00915_c: GMP:diphosphate 5-phospho-alpha-D-ribosyltransferase | PRPP + Guanine -> PPi + H+ + GMP | cytosol | 2.4.2.22, 2.4.2.7, 2.4.2.8 | 1714681_._3_._peg_._2034 | -
rxn00239_c: ATP:GMP phosphotransferase | ATP + H+ + GMP <-> ADP + GDP | cytosol | 2.7.4.8 | (1714681_._3_._peg_._637 or 1714681_._3_._peg_._964) or (1714681_._3_._peg_._637 or 1714681_._3_._peg_._964) | -
rxn01446_c: Deoxyguanosine:orthophosphate ribosyltransferase | Phosphate + Deoxyguanosine <-> Guanine + deoxyribose-1-phosphate | cytosol | 2.4.2.1, 2.4.2.4 | 1714681_._3_._peg_._1654 | -
rxn01225_c: Guanine aminohydrolase | H2O + H+ + Guanine <-> NH3 + XAN | cytosol | 3.5.4.3 | 1714681_._3_._peg_._1224 | -
rxn01544_c: XMP:pyrophosphate phosphoribosyltransferase | PRPP + XAN -> PPi + H+ + XMP | cytosol | 2.4.2.22, 2.4.2.8 | 1714681_._3_._peg_._2034 or 1714681_._3_._peg_._1965 | -
rxn01649_c: Xanthosine:orthophosphate ribosyltransferase | Phosphate + Xanthosine <-> XAN + Ribose 1-phosphate | cytosol | 2.4.2.-, 2.4.2.1 | 1714681_._3_._peg_._1654 | -
rxn01138_c: Adenosine:phosphate alpha-D-ribosyltransferase | Phosphate + Adenosine <-> Adenine + Ribose 1-phosphate | cytosol | 2.4.2.1 | 1714681_._3_._peg_._1654 | -
rxn00139_c: AMP:diphosphate phospho-D-ribosyltransferase | PRPP + Adenine -> PPi + AMP + H+ | cytosol | 2.4.2.7, 2.4.2.8 | 1714681_._3_._peg_._1532 | -
rxn01859_c: Deoxyadenosine:orthophosphate ribosyltransferase | Phosphate + Deoxyadenosine <-> Adenine + deoxyribose-1-phosphate | cytosol | 2.4.2.1 | 1714681_._3_._peg_._1654 | -
rxn01985_c: Deoxyinosine:orthophosphate ribosyltransferase | Phosphate + Deoxyinosine <-> HYXN + deoxyribose-1-phosphate | cytosol | 2.4.2.1, 2.4.2.4 | 1714681_._3_._peg_._1654 | -
rxn06205_c: urate-3-ribonucleoside:phosphate D-ribosyltransferase | Phosphate + Urate-3-ribonucleoside <-> Urate + Ribose 1-phosphate | cytosol | 2.4.2.16 | 1714681_._3_._peg_._1653 | -
rxn00242_c: guanosine-3',5'-bis(diphosphate) 3'-diphosphohydrolase | H2O + Guanosine 3',5'-bis(diphosphate) -> PPi + GDP | cytosol | 3.1.7.2 | 1714681_._3_._peg_._1453 | -
rxn00097_c: ATP:AMP phosphotransferase | ATP + AMP + H+ <-> 2 ADP | cytosol | 2.7.4.3 | 1714681_._3_._peg_._791 | -
rxn01444_c: ATP:deoxyguanosine 5'-phosphotransferase | ATP + Deoxyguanosine <-> ADP + H+ + dGMP | cytosol | 2.7.1.113 | ((1714681_._3_._peg_._2226 or 1714681_._3_._peg_._758) and (1714681_._3_._peg_._2226 or 1714681_._3_._peg_._758)) or (1714681_._3_._peg_._2226 or 1714681_._3_._peg_._758) | -
rxn01509_c: ATP:(d)GMP phosphotransferase | ATP + H+ + dGMP <-> ADP + dGDP | cytosol | 2.7.4.12, 2.7.4.8 | (1714681_._3_._peg_._637 or 1714681_._3_._peg_._964) or (1714681_._3_._peg_._637 or 1714681_._3_._peg_._964) | -
rxn00790_c: 5-phosphoribosylamine:diphosphate phospho-alpha-D-ribosyltransferase (glutamate-amidating) | H2O + L-Glutamine + PRPP -> PPi + L-Glutamate + H+ + 5-Phosphoribosylamine | cytosol | 2.4.2.14 | 1714681_._3_._peg_._2217 or 1714681_._3_._peg_._1322 | -
rxn02895_c: 5-Phospho-D-ribosylamine:glycine ligase (ADP-forming) | ATP + Glycine + 5-Phosphoribosylamine -> ADP + Phosphate + H+ + GAR | cytosol | 6.3.4.13 | 1714681_._3_._peg_._2221 | -
rxn03147_c: 1-(5-Phosphoribosyl)-5-amino-4-carboxyimidazole:L-aspartate ligase (ADP-forming) | ATP + L-Aspartate + 5'-Phosphoribosyl-4-carboxy-5-aminoimidazole -> ADP + Phosphate + H+ + SAICAR | cytosol | 6.3.2.6 | 1714681_._3_._peg_._2213 or 1714681_._3_._peg_._2218 | -
rxn00775_c: ADPribose ribophosphohydrolase | H2O + ADPribose -> AMP + 2 H+ + ribose-5-phosphate | cytosol | 3.6.1.-, 3.6.1.13, 3.6.1.21 | 1714681_._3_._peg_._1599 or 1714681_._3_._peg_._444 | -
rxn01508_c: ATP:deoxyadenosine 5'-phosphotransferase | ATP + Deoxyadenosine <-> ADP + H+ + dAMP | cytosol | 2.7.1.76 | (1714681_._3_._peg_._2226 or 1714681_._3_._peg_._758) and (1714681_._3_._peg_._2226 or 1714681_._3_._peg_._758) | -
rxn01127_c: ATP:dAMP phosphotransferase | ATP + H+ + dAMP <-> ADP + dADP | cytosol | 2.7.4.11, 2.7.4.3 | 1714681_._3_._peg_._791 | -
rxn05231_c: 2'-Deoxyadenosine 5'-diphosphate:oxidized-thioredoxin 2'-oxidoreductase | ADP + trdrd -> H2O + dADP + trdox | cytosol | 1.17.4.1 | 1714681_._3_._peg_._1394 and 1714681_._3_._peg_._1794 and 1714681_._3_._peg_._1795 | -
rxn00303_c: ATP:GTP 3'-diphosphotransferase | ATP + GTP <-> AMP + 2 H+ + Guanosine 5'-triphosphate,3'-diphosphate | cytosol | 2.7.6.5 | 1714681_._3_._peg_._1453 or (1714681_._3_._peg_._1623 or 1714681_._3_._peg_._167) | -
rxn02521_c: 2',3'-Cyclic AMP 3'-nucleotidohydrolase | H2O + 2',3'-Cyclic AMP -> H+ + 3'-AMP | cytosol | 3.1.4.16 | 1714681_._3_._peg_._1304 | -
rxn03483_c: 2',3'-Cyclic GMP 3'-nucleotidohydrolase | H2O + 2',3'-Cyclic GMP -> H+ + Gp | cytosol | 3.1.4.16 | 1714681_._3_._peg_._1304 | -
rxn05233_c: 2'-Deoxyguanosine 5'-diphosphate:oxidized-thioredoxin 2'-oxidoreductase | GDP + trdrd -> H2O + dGDP + trdox | cytosol | 1.17.4.1 | 1714681_._3_._peg_._1394 and 1714681_._3_._peg_._1794 and 1714681_._3_._peg_._1795 | -
rxn00114_c: ATP:carbamate phosphotransferase | ATP + CO2 + NH3 <-> ADP + 2 H+ + Carbamoylphosphate | cytosol | 2.7.2.2 | 1714681_._3_._peg_._1583 or 1714681_._3_._peg_._97 | -
rxn04453_c: 5-Hydroxyisourate amidohydrolase | H2O + 5-Hydroxyisourate -> H+ + 5-Hydroxy-2-oxo-4-ureido-2,5-dihydro-1H-imidazole-5-carboxylate | cytosol | 3.5.2.17 | 1714681_._3_._peg_._577 | -
rxn04457_c: rxn04457 | 5-Hydroxy-2-oxo-4-ureido-2,5-dihydro-1H-imidazole-5-carboxylate -> CO2 + (R)-Allantoin | cytosol | - | - | -
rxn01747_c: allantoate amidinohydrolase (decarboxylating) | H2O + 2 H+ + Allantoate -> CO2 + NH3 + Ureidoglycine | cytosol | 3.5.3.9 | 1714681_._3_._peg_._1434 | -
rxn03842_c: Ureidoglycine aminohydrolase | H2O + Ureidoglycine <-> NH3 + Ureidoglycolate | cytosol | 3.5.3.-, 3.5.3.26 | 1714681_._3_._peg_._1434 | -

Genes: 1714681_._3_._peg_._2034, 1714681_._3_._peg_._1981, 1714681_._3_._peg_._660, 1714681_._3_._peg_._1654, 1714681_._3_._peg_._1453, 1714681_._3_._peg_._791, 1714681_._3_._peg_._2226, 1714681_._3_._peg_._758, 1714681_._3_._peg_._556, 1714681_._3_._peg_._607, 1714681_._3_._peg_._1532, 1714681_._3_._peg_._2217, 1714681_._3_._peg_._1322, 1714681_._3_._peg_._637, 1714681_._3_._peg_._964, 1714681_._3_._peg_._2213, 1714681_._3_._peg_._2218, 1714681_._3_._peg_._1965, 1714681_._3_._peg_._2220, 1714681_._3_._peg_._1599, 1714681_._3_._peg_._444, 1714681_._3_._peg_._1434, 1714681_._3_._peg_._2221, 1714681_._3_._peg_._1653, 1714681_._3_._peg_._1394, 1714681_._3_._peg_._1794, 1714681_._3_._peg_._1795, 1714681_._3_._peg_._1623, 1714681_._3_._peg_._167, 1714681_._3_._peg_._1304, 1714681_._3_._peg_._1181, 1714681_._3_._peg_._2214, 1714681_._3_._peg_._2215, 1714681_._3_._peg_._2216, 1714681_._3_._peg_._1583, 1714681_._3_._peg_._97, 1714681_._3_._peg_._577, 1714681_._3_._peg_._1224, 1714681_._3_._peg_._2219